Organism: Oryza sativa Japonica Group
Source: MapMan bin assignment (MapMan store resource 541)

Genes assigned to this bin (2):
- LOC4324023 (mitogen-activated protein kinase kinase 1-like)
- LOC4340126 (mitogen-activated protein kinase kinase SIPKK)

MapMan bin: Cell division > cytokinesis > phragmoplast disassembly > NACK-PQR signalling pathway > MAPK-kinase (NQK/ANQ)
Identifier: 13.4.4.1.3
Parent bin: Cell division > cytokinesis > phragmoplast disassembly > NACK-PQR signalling pathway
